Tyrosine metabolism in Rhinopithecus roxellana
Subsystem of 61622 (GEMsforTrophicLevels), a genome-scale metabolic model of Rhinopithecus roxellana. It holds 75 reactions and 45 genes.

reaction | equation | compartment | EC | gene rule | PMID
HMR_4681 | H+ + phenylalanine -> CO2 + phenethylamine | cytosol | 4.1.1.28 | DDC | -
HMR_4682 | H2O + O2 + phenethylamine -> H+ + H2O2 + NH3 + phenylacetaldehyde | cytosol | 1.4.3.4, 1.4.3.21 | AOC2 or ENSRROG00000029395 or MAOA or MAOB or AOC1 | -
HMR_4683 | H2O + NAD+ + phenylacetaldehyde -> 2 H+ + NADH + phenylacetate | cytosol | 1.2.1.5, 1.2.1.39 | ALDH3A1 or ALDH1A3 or ALDH3B2 or ALDH3B1 | 15230339
HMR_4686 | 2 H+ + NADPH + phenylacetate <-> H2O + NADP+ + phenylacetaldehyde | cytosol | 1.2.1.5 | ALDH3A1 or ALDH1A3 or ALDH3B2 or ALDH3B1 | 17379813, 18621017
Formation of Tyraminium | H+ + NADPH + O2 + phenethylamine -> H2O + NADP+ + tyramine | cytosol | - | - | 23683503
HMR_8535 | PAPS + tyramine -> H+ + PAP + tyramine-O-sulfate | cytosol | 2.8.2.1 | LOC104682154 or LOC104681109 | -
Formation of Dopamine | H+ + NADPH + O2 + tyramine -> dopamine + H2O + NADP+ | cytosol | - | - | 23683503
HMR_7689 | dopamine + PAPS -> dopamine-3-O-sulfate + H+ + PAP | cytosol | 2.8.2.1 | LOC104682154 or LOC104681109 | -
Dopamine 4-O-Sulfotransferase | dopamine + PAPS -> H+ + PAP + Dopamine 4-O-Sulphate | cytosol | 2.8.2.1 | LOC104682154 or LOC104681109 | 23683503
Dopamine 4-O-Glucuronidation | dopamine + UDP-glucuronate -> H+ + UDP + Dopamine-4-O-Glucuronide | cytosol | 2.4.1.17 | (CHPF and CHSY1) or CSGALNACT1 or CSGALNACT2 or CHSY3 | 19116261
Dopamine 3-O-Glucuronidation | dopamine + UDP-glucuronate -> H+ + UDP + Dopamine-3-O-Glucuronide | cytosol | 2.4.1.17 | (CHPF and CHSY1) or CSGALNACT1 or CSGALNACT2 or CHSY3 | 23683503
Tyrosinase: Dopamine Oxidation | 2 dopamine + O2 -> 2 dopamine-O-quinone + 2 H2O | cytosol | 1.14.18.1 | TYR | 10563835
Dopamine-O-Quinone Oxidase | dopamine-O-quinone + H2O2 -> H2O + 6-Hydroxydopamine-Quinone | cytosol | - | - | 10563835
Dopamine-O-Quinone Cysteine Addition | cysteine + dopamine-O-quinone -> 5-S-Cysteinyldopamine | cytosol | - | - | 9952424
HMR 4702 | homogentisate + NADPH + O2 -> CO2 + gentisate aldehyde + H2O + NADP+ | cytosol | 4.1.1.- | - | -
HMR_4703 | gentisate aldehyde + H2O + NAD+ -> 2,5-dihydroxybenzoate + 2 H+ + NADH | cytosol | 1.2.1.29 | LOC104670357 | 11569919, 16143537
HMR_4704 | gentisate aldehyde + H2O + O2 -> 2,5-dihydroxybenzoate + H+ + H2O2 | cytosol | 1.2.3.1 | LOC104670357 | 11569919, 16143537
HMR_7701 | H+ + NADPH + O2 -> H2O2 + NADP+ | cytosol | 1.11.1.-, 1.6.3.1 | DUOX1 or DUOX2 | -
HMR_8529 | H2O + methylamine + O2 -> formaldehyde + H+ + H2O2 + NH3 | cytosol | 1.4.3.6, 1.4.3.21, 1.4.3.22 | AOC2 or ENSRROG00000029395 or AOC1 | -
HMR_3935 | formaldehyde + GSH <-> hydroxymethylglutathione | cytosol | 4.4.1.22 | HMGCL | -
HMR_8530 | formaldehyde + GSH + NAD+ <-> formylglutathione + H+ + NADH | cytosol | 1.1.1.1 | ADH5 or ADH7 or ADH4 or ENSRROG00000034705 or ADHFE1 | -
HMR_8534 | PAPS + triiodothyronine -> 3,5,3-triiodothyronine-4-sulfate + H+ + PAP | cytosol | 2.8.2.1 | LOC104682154 or LOC104681109 | -
HMR_8537 | O2 + tetrahydrobiopterin + tyrosine -> 4alpha-hydroxytetrahydrobiopterin + L-dopa | cytosol | 1.14.16.2 | TH | -
HMR_8542 | 2 L-dopa + O2 -> 2 H2O + 2 L-dopaquinone | cytosol | 1.14.18.1 | TYR | -
HMR_8541 | O2 + 2 tyrosine -> 2 L-dopa | cytosol | 1.14.18.1 | TYR | -
HMR_8630 | 2 4-coumarate + O2 -> 2 caffeate | cytosol | 1.14.18.1 | TYR | -
Methylamine Oxidase | H2O + methylamine + O2 -> formaldehyde + H2O2 + NH4+ | cytosol | 1.4.3.6 | AOC2 or ENSRROG00000029395 or AOC1 | 11136547, 14715500, 9131641
Tyrosinase | 5,6-dihydroxyindole-2-carboxylate -> Melanin | cytosol | - | TYRP1 | 9434945
Steryl-Sulfatase | H2O + 3,3-diiodo-L-thyronine-4-O-sulfate <-> H+ + sulfate + 3,3-diiodo-L-thyronine | Golgi apparatus | 3.1.6.2 | STS | 11861502, 2765556, 3988241, 7263841, 8767510
Steryl-Sulfatase | H2O + 3,5-diiodo-L-thyronine-4-O-sulfate <-> H+ + sulfate + 3,5-diiodo-L-thyronine | Golgi apparatus | 3.1.6.2 | STS | 11861502, 2765556, 3988241, 7263841, 8767510
Steryl-Sulfatase | H2O + 3-monoiodo-L-thyronine-4-O-sulfate <-> H+ + sulfate + 3-monoiodo-L-thyronine | Golgi apparatus | 3.1.6.2 | STS | 11861502, 2765556, 3988241, 7263841, 8767510
Steryl-Sulfatase | H2O + 3,3-diiodo-L-thyronine-4-O-sulfate <-> 3,3-diiodo-L-thyronine + H+ + sulfate | endoplasmic reticulum | 3.1.6.2 | STS | 11861502, 2765556, 3988241, 7263841, 8767510
Steryl-Sulfatase | H2O + 3,5-diiodo-L-thyronine-4-O-sulfate <-> 3,5-diiodo-L-thyronine + H+ + sulfate | endoplasmic reticulum | 3.1.6.2 | STS | 11861502, 2765556, 3988241, 7263841, 8767510
Steryl-Sulfatase | H2O + 3-monoiodo-L-thyronine-4-O-sulfate <-> 3-monoiodo-L-thyronine + H+ + sulfate | endoplasmic reticulum | 3.1.6.2 | STS | 11861502, 2765556, 3988241, 7263841, 8767510
Glucuronosyltransferase | UDP-glucuronate + 3,5,3,5-Tetraiodothyroacetate -> H+ + UDP + 3,5,3,5-Tetraiodothyroacetate-Beta-D-Glucuronoside | endoplasmic reticulum | 2.4.1.17 | LOC104667781 or LOC104666351 or ENSRROG00000039620 or LOC104667780 | 3090812, 7364927, 8070342, 9633995
Glucuronosyltransferase | UDP-glucuronate + 3,3,5-Triiodothyroacetate -> H+ + UDP + 3,3,5-Triiodothyroacetate-Beta-D-Glucuronoside | endoplasmic reticulum | 2.4.1.17 | LOC104667781 or LOC104666351 or ENSRROG00000039620 or LOC104667780 | 2229315, 8070342, 9633995
Glucuronosyltransferase | UDP-glucuronate + 3,5,3-Triiodothyroacetate -> H+ + UDP + 3,5,3-Triiodothyroacetate-Beta-D-Glucuronoside | endoplasmic reticulum | 2.4.1.17 | LOC104667781 or LOC104666351 or ENSRROG00000039620 or LOC104667780 | 2229315, 8070342, 9633995
Glucuronosyltransferase | UDP-glucuronate + 3,5-Diiodothyroacetate -> H+ + UDP + 3,5-Diiodothyroacetate-Beta-D-Glucuronoside | endoplasmic reticulum | 2.4.1.17 | LOC104667781 or LOC104666351 or ENSRROG00000039620 or LOC104667780 | 2627761, 7410532, 8070342, 9633995
Glutathione Transferase | GSH + L-dopaquinone <-> 5-S-glutathionyl-L-dopa | peroxisome | 2.5.1.18 | GSTK1 | 10903891
Glutathione Transferase | GSH + adrenochrome <-> 5-S-glutathionyl-adrenochrome hydroquinone | peroxisome | 2.5.1.18 | GSTK1 | 9038184, 9164836
Glutathione Transferase | GSH + noradrenochrome <-> 5-S-glutathionyl-noradrenochrome hydroquinone | peroxisome | 2.5.1.18 | GSTK1 | 9038184, 9164836
Glutathione Transferase | GSH + L-dopachrome <-> 5-S-glutathionyl-dopachrome hydroquinone | peroxisome | 2.5.1.18 | GSTK1 | 10903891
Glutathione Transferase | GSH + dopaminochrome <-> 5-S-glutathionyl-aminochrome reduced | peroxisome | 2.5.1.18 | GSTK1 | 10783391, 12042665, 12618591, 12720545, 14742434, 1885604, 2034681, 2345169, 7587384, 7789971, 8276420, 8307579, 8473333, 8617495, 8703034, 9278457, 9396740, 9417084, 9480897, 9503014
Peroxidase | H2O2 + dopamine -> 2 H2O + dopamine-O-quinone | lysosome | 1.11.1.7 | MPO or PRDX6 | 9164836
Peroxidase | H2O2 + dopamine -> 2 H2O + dopamine-O-quinone | peroxisome | 1.11.1.7 | - | 9164836
Glutathione Transferase | GSH + dopamine-O-quinone <-> 5-S-glutathionyl-dopamine | peroxisome | 2.5.1.18 | GSTK1 | 10903891, 9164836
Tyrosinase | O2 + hordenine -> H2O + N,N-dimethyldopaminequinone | Golgi apparatus | 1.14.18.1 | TYR | 10620346
Tyrosinase | O2 + hordenine -> H2O + N,N-dimethyldopaminequinone | lysosome | 1.14.18.1 | TYR | 10620346
Methionine Synthase | noradrenaline -> 5 H+ + noradrenochrome | endoplasmic reticulum | 2.1.1.13 | - | -
Acetylation of Tyrosine | acetyl-CoA + tyrosine -> CoA + H+ + N-Acetyl-Tyrosine | mitochondria | 2.3.1.1 | - | 7705801, 2507878, 11005799
Alternative Route for Formation of Succinylacetone, from Fumarylacetoacetate | fumarylacetoacetate + H+ + NADH -> NAD+ + Succinyl-Acetoacetate | cytosol | - | - | 270706, 8790725, 12052898, 16448836, 7246125, 8776026
Alternative Route for Formation of Succinylacetone, from Succinyl-Acetoacetate | H+ + Succinyl-Acetoacetate -> CO2 + Succinylacetone | cytosol | - | - | 270706, 8790725, 12052898, 16448836, 7246125, 8776026
Alternative Route for Formation of Succinylacetone, from Maleylacetoacetate | 4-maleylacetoacetate + H+ + NADH -> NAD+ + Succinyl-Acetoacetate | cytosol | - | - | 270706, 8790725, 12052898, 16448836, 7246125, 8776026
Formation of Vanilpyruvic Acid from Vanilalanine | 3-O-methyldopa + AKG <-> glutamate + Vanilpyruvic Acid | cytosol | 2.6.1.2 | GPT2 or GPT | -
Formation of Vanil-Lactate | H+ + NADH + Vanilpyruvic Acid <-> NAD+ + Vanil-Lactate | cytosol | - | - | -
Acetylation of 3-Methoxy-Tyrosine | acetyl-CoA + 3-O-methyldopa -> CoA + H+ + N-Acetylvanilalanine | mitochondria | - | - | -
3, 4-Dihydroxyphenylethanol:NADP+ Reductase | 3,4-dihydroxyphenylacetaldehyde + H+ + NADPH -> NADP+ + 3,4-Dihydroxyphenylethanol | cytosol | 1.1.1.2 | ENSRROG00000043056 or AKR1A1 | 10797558
Gamma-Glutamyltransferase | H2O + 5-S-glutathionyl-L-dopa <-> glutamate + 5-S-Cysteinylglycine Dopa | extracellular | 2.3.2.2 | GGT5 or ENSRROG00000038929 | 9195564
Cysteinylglycine Dipeptidase | H2O + 5-S-Cysteinylglycine Dopa -> glycine + 5-S-cysteinyldopa | extracellular | - | - | 9195564
HMR_4685 | H2O + NAD+ + phenylacetaldehyde -> 2 H+ + NADH + phenylacetate | mitochondria | 1.2.1.5, 1.2.1.39 | ALDH3A1 or ALDH1A3 or ALDH3B2 or ALDH3B1 | 15230339
HMR_4687 | 2 H+ + NADPH + phenylacetate <-> H2O + NADP+ + phenylacetaldehyde | mitochondria | 1.2.1.5 | ALDH3A1 or ALDH1A3 or ALDH3B2 or ALDH3B1 | 17379813, 18621017
HMR_6988 | 2 H+ + H2O2 + 2 iodide -> 2 H2O + iodine | cytosol | 1.11.1.8 | TPO | -
HMR_8543 | 3-iodo-L-tyrosine + iodine -> 3,5-diiodo-L-tyrosine + H+ + iodide | cytosol | 1.11.1.8 | TPO | -
HMR_8544 | iodine + tyrosine -> 3-iodo-L-tyrosine + H+ + iodide | cytosol | 1.11.1.8 | TPO | -
HMR_8533 | 2 2-carboxy-2,3-dihydro-5,6-dihydroxyindole + O2 -> 2 H2O + 2 L-dopachrome | cytosol | 1.14.18.1 | TYR | -
HMR_9733 | H+ + L-dopachrome -> CO2 + 5,6-dihydroxyindole | cytosol | - | - | -
HMR_9734 | O2 + 2 5,6-dihydroxyindole -> 2 H2O + 2 indole-5,6-quinone | cytosol | 1.14.18.1 | TYR | -
HMR_8540 | 5,6-dihydroxyindole-2-carboxylate + O2 + indole-5,6-quinone -> H2O + eumelanin | cytosol | - | - | -
RE3198 | H+ + L-dopachrome + NADH <-> 2-carboxy-2,3-dihydro-5,6-dihydroxyindole + NAD+ | cytosol | - | - | 11744399
L-Dopachrome Decarboxylation | H+ + L-dopachrome -> CO2 + dopaminochrome | cytosol | - | - | 23683503
2, 3-Dihydro-1H-Indole-5, 6-Dione Tautomerization | 2,3-Dihydro-1H-Indole-5,6-Dione <-> dopaminochrome | cytosol | - | - | -
Tyrosinase: 5, 6-Dihydroxyindole Oxygen Oxidoreductase | 2 dopaminochrome + O2 -> 2 H2O + 2 indole-5,6-quinone | cytosol | 1.14.18.1 | TYR | 24548101
Leukoaminochrome Autoxidation | leukoaminochrome + O2 -> H2O2 + 2,3-Dihydro-1H-Indole-5,6-Dione | cytosol | - | - | 22966478
Dt-Diaphorase: NADP Quinone Oxireductase | H+ + NADPH + 2,3-Dihydro-1H-Indole-5,6-Dione -> leukoaminochrome + NADP+ | cytosol | - | NQO1 | 22966478
Dt-Diaphorase: NAD Quinone Oxireductase | H+ + NADH + 2,3-Dihydro-1H-Indole-5,6-Dione -> leukoaminochrome + NAD+ | cytosol | - | NQO1 | 22966478

Genes: HMGCL, DDC, AOC2, ENSRROG00000029395, MAOA, MAOB, AOC1, ALDH3A1, ALDH1A3, ALDH3B2, ALDH3B1, LOC104670357, TPO, LOC104682154, LOC104681109, DUOX1, DUOX2, ADH5, ADH7, ADH4, ENSRROG00000034705, ADHFE1, TYR, TH, TYRP1, STS, LOC104667781, LOC104666351, ENSRROG00000039620, LOC104667780, GSTK1, MPO, PRDX6, GPT2, GPT, CHPF, CHSY1, CSGALNACT1, CSGALNACT2, CHSY3, ENSRROG00000043056, AKR1A1, GGT5, ENSRROG00000038929, NQO1